Organism: Eucalyptus grandis
Source: MapMan bin assignment (PLAZA 5.0)

Genes assigned to this bin (2):
- LOC104419746 (protein AE7-like 1)
- LOC104442389 (protein AE7)

MapMan bin: Coenzyme metabolism > iron-sulfur cluster assembly machinery > cytosolic CIA system > transfer phase > carrier protein (CIA2/AE7)
Identifier: 7.11.3.2.2
Parent bin: Coenzyme metabolism > iron-sulfur cluster assembly machinery > cytosolic CIA system > transfer phase
